Hexose metabolism in Blautia liquoris

Class: Carbohydrate metabolism. Proteins placed by automatic annotation (unreviewed entries).

Member: aldose 1-epimerase (EC 5.1.3.3). Genes: INP51_06015 (A0A7M2RK56)
  alpha-D-glucose = beta-D-glucose [RHEA:10264]
